Pectin degradation in Dactylellina haptotyla CBS 200.50

Class: Glycan metabolism. Proteins placed by automatic annotation (unreviewed entries).

Sub-pathway: 2-dehydro-3-deoxy-D-gluconate from pectin
Step 1 of 5: pectinesterase (EC 3.1.1.11). Genes: H072_6549 (S8A9T7), H072_6214 (S8AAD3), H072_11405 (S8BIX5), H072_1401 (S8CA91)
  [(1->4)-alpha-D-galacturonosyl methyl ester](n) + n H2O = [(1->4)-alpha-D-galacturonosyl](n) + n methanol + n H(+) [RHEA:22380]

Not placed at a step:
Other members. Genes: H072_3795 (S8AGQ1), H072_525 (S8AR66), H072_7238 (S8BUL6)
